Chlorocyclohexane and chlorobenzene degradation - Campylobacter rectus
KEGG pathway crx00361
Organism: Campylobacter rectus (Prokaryotes > Bacteria > Campylobacterota > Campylobacter)
Genes are placed on KEGG's reference pathway by orthology. The organism may not use every step.
Class: Metabolism > Xenobiotics biodegradation and metabolism

## Reactions
* 2,5-Dichloro-carboxymethylenebut-2-en-4-olide => 2,5-Dichloro-4-oxohex-2-enedioate. 2,5-Dichloro-carboxymethylenebut-2-en-4-olide + H2O <=> 2,5-Dichloro-4-oxohex-2-enedioate (R06835, EC 3.1.1.45). Catalysed by carboxymethylenebutenolidase: CRECT_1630.
* cis-2-Chloro-4-carboxymethylenebut-2-en-1,4-olide => 2-Chloromaleylacetate. cis-2-Chloro-4-carboxymethylenebut-2-en-1,4-olide + H2O <=> 2-Chloromaleylacetate (R05511, EC 3.1.1.45). Catalysed by carboxymethylenebutenolidase: CRECT_1630.
* trans-4-Carboxymethylenebut-2-en-4-olide => 2-Maleylacetate. trans-4-Carboxymethylenebut-2-en-4-olide + H2O <=> 2-Maleylacetate (R06838, EC 3.1.1.45). Catalysed by carboxymethylenebutenolidase: CRECT_1630.
* cis-4-Carboxymethylenebut-2-en-4-olide => 2-Maleylacetate. cis-4-Carboxymethylenebut-2-en-4-olide + H2O <=> 2-Maleylacetate (R03893, EC 3.1.1.45). Catalysed by carboxymethylenebutenolidase: CRECT_1630.
* Protoanemonin => cis-Acetylacrylate. Protoanemonin + H2O <=> cis-Acetylacrylate (R05510, EC 3.1.1.45). Catalysed by carboxymethylenebutenolidase: CRECT_1630.
* 2,3,5-Trichlorodienelactone => 2,3,5-Trichloromaleylacetate. 2,3,5-Trichlorodienelactone + H2O <=> 2,3,5-Trichloromaleylacetate (R09136, EC 3.1.1.45). Catalysed by carboxymethylenebutenolidase: CRECT_1630.
